Cofactor and Prosthetic Group Biosynthesis in filamentous cyanobacterium ESFC 1
Subsystem of EMBL GEMs filamentous cyanobacterium ESFC 1, a genome-scale metabolic model of filamentous cyanobacterium ESFC 1. It holds 117 reactions and 109 genes.
The model file names no subsystems; reactions are grouped by the subsystem or pathway that their identifiers have in BiGG, VMH, KEGG or MetaCyc, so a group may be only a fragment of its pathway.

reaction | equation | compartment | EC | gene rule | PMID
4HTHRK: 4-Hydroxy-L-threonine kinase | 4-Hydroxy-L-threonine + ATP => ADP + H+ + O-Phospho-4-hydroxy-L-threonine | cytosol | 2.7.1 | - | -
PDX5PS: Pyridoxine 5'-phosphate synthase | 1-deoxy-D-xylulose 5-phosphate + NAD+ + O-Phospho-4-hydroxy-L-threonine => CO2 + H+ + 2 H2O + NADH + Pyridoxine 5'-phosphate + Phosphate | cytosol | - | WP_018396511.1 | -
PDX5POi: Pyridoxine 5'-phosphate oxidase | O2 + Pyridoxine 5'-phosphate => Hydrogen peroxide + Pyridoxal 5'-phosphate | cytosol | 1.4.3.5 | WP_018396260.1 or WP_018398928.1 or WP_018399388.1 | -
ALATA_L2: Alanine transaminase | L-Alanine + Pyridoxal 5'-phosphate => Pyridoxamine 5'-phosphate + Pyruvate | cytosol | - | - | -
PYAM5PO: Pyridoxamine 5'-phosphate oxidase | H2O + O2 + Pyridoxamine 5'-phosphate => Hydrogen peroxide + Ammonium + Pyridoxal 5'-phosphate | cytosol | 1.4.3.5 | WP_018396260.1 or WP_018398928.1 or WP_018399388.1 | -
DXPS: 1-deoxy-D-xylulose 5-phosphate synthase | Glyceraldehyde 3-phosphate + H+ + Pyruvate => CO2 + 1-deoxy-D-xylulose 5-phosphate | cytosol | 2.2.1.7 | WP_018398054.1 | -
DXPRIi: 1-deoxy-D-xylulose reductoisomerase | 1-deoxy-D-xylulose 5-phosphate + H+ + NADPH => 2-C-methyl-D-erythritol 4-phosphate + NADP+ | cytosol | 1.1.1.267 | WP_018398392.1 | -
MEPCT: 2-C-methyl-D-erythritol 4-phosphate cytidylyltransferase | 2-C-methyl-D-erythritol 4-phosphate + CTP + H+ => 4-(cytidine 5'-diphospho)-2-C-methyl-D-erythritol + Diphosphate | cytosol | 2.7.7.60 | WP_018396107.1 | -
CDPMEK: 4-(cytidine 5'-diphospho)-2-C-methyl-D-erythritol kinase | 4-(cytidine 5'-diphospho)-2-C-methyl-D-erythritol + ATP => 2-phospho-4-(cytidine 5'-diphospho)-2-C-methyl-D-erythritol + ADP + H+ | cytosol | 2.7.1.148 | WP_018398971.1 | -
MECDPS: 2-C-methyl-D-erythritol 2,4-cyclodiphosphate synthase | 2-phospho-4-(cytidine 5'-diphospho)-2-C-methyl-D-erythritol => 2-C-methyl-D-erythritol 2,4-cyclodiphosphate + CMP | cytosol | 4.6.1.12 | WP_018397706.1 | -
THZPSN: Thiazole phosphate synthesis | ATP + L-Cysteine + 1-deoxy-D-xylulose 5-phosphate + L-Tyrosine => 4-Methyl-5-(2-phosphoethyl)-thiazole + L-Alanine + AMP + CO2 + H+ + H2O + Diphosphate + 4-Hydroxy-benzyl alcohol | cytosol | - | WP_018396253.1 or WP_018398297.1 | -
TMPPP: Thiamine-phosphate diphosphorylase | 2-Methyl-4-amino-5-hydroxymethylpyrimidine diphosphate + 4-Methyl-5-(2-phosphoethyl)-thiazole + H+ => Diphosphate + Thiamin monophosphate | cytosol | 2.5.1.3 | WP_018396252.1 or WP_018397839.1 | -
TMPK: Thiamine-phosphate kinase | ATP + Thiamin monophosphate => ADP + Thiamine diphosphate | cytosol | 2.7.4.16 | WP_018398494.1 | -
OXGDC2: 2-oxoglutarate decarboxylase | 2-Oxoglutarate + H+ + Thiamine diphosphate => CO2 + Succinate semialdehyde-thiamin diphosphate anion | cytosol | 4.1.1.71 | WP_018398743.1 | -
SHCHCS2: 2-succinyl-6-hydroxy-2,4-cyclohexadiene 1-carboxylate synthase | Isochorismate + Succinate semialdehyde-thiamin diphosphate anion => 2-Succinyl-6-hydroxy-2,4-cyclohexadiene-1-carboxylate + Pyruvate + Thiamine diphosphate | cytosol | - | WP_018398743.1 | -
SUCBZS: O-succinylbenzoate-CoA synthase | 2-Succinyl-6-hydroxy-2,4-cyclohexadiene-1-carboxylate => H2O + O-Succinylbenzoate | cytosol | 4.2.1.113 | WP_018398533.1 | -
SUCBZL: O-succinylbenzoate-CoA ligase | ATP + CoA + O-Succinylbenzoate => AMP + Diphosphate + O-Succinylbenzoyl-CoA | cytosol | 6.2.1.26 | WP_018396333.1 | -
NPHS: Naphthoate synthase | O-Succinylbenzoyl-CoA => CoA + 1,4-Dihydroxy-2-naphthoate | cytosol | 4.1.3.36 | WP_026222100.1 | -
DHNAOT: 1,4-dihydroxy-2-naphthoate octaprenyltransferase | 1,4-Dihydroxy-2-naphthoate + All-trans-Octaprenyl diphosphate => 2-Demethylmenaquinone 8 + CO2 + H+ + Diphosphate | cytosol | - | - | -
AMMQT8_2: S-adenosylmethione:2-demethylmenaquinone methyltransferase | 2-Demethylmenaquinone 8 + S-Adenosyl-L-methionine => S-Adenosyl-L-homocysteine + H+ + Menaquinone 8 | cytosol | - | WP_018400742.1 | -
ASPO4: L-aspartate oxidase | L-Aspartate + Menaquinone 8 => H+ + Iminoaspartate + Menaquinol 8 | cytosol | - | WP_018397978.1 | -
QULNS: Quinolinate synthase | Dihydroxyacetone phosphate + Iminoaspartate => 2 H2O + Phosphate + Quinolinate | cytosol | 2.5.1.72 | WP_018396489.1 | -
NNDPR: Nicotinate-nucleotide diphosphorylase (carboxylating) | 2 H+ + 5-Phospho-alpha-D-ribose 1-diphosphate + Quinolinate => CO2 + Nicotinate D-ribonucleotide + Diphosphate | cytosol | 2.4.2.19 | WP_026222086.1 | -
ADCS: 4-amino-4-deoxychorismate synthase | Chorismate + L-Glutamine => 4-amino-4-deoxychorismate + L-Glutamate | cytosol | 2.6.1.85 | WP_018399715.1 | -
ADCL: 4-aminobenzoate synthase | 4-amino-4-deoxychorismate => 4-Aminobenzoate + H+ + Pyruvate | cytosol | 4.1.3.38 | WP_018396090.1 or WP_018399715.1 | -
DHFS: Dihydrofolate synthase | ATP + Dihydropteroate + L-Glutamate => ADP + 7,8-Dihydrofolate + H+ + Phosphate | cytosol | 6.3.2.17 | WP_018398208.1 | -
DHFR: Dihydrofolate reductase | 7,8-Dihydrofolate + H+ + NADPH <=> NADP+ + 5,6,7,8-Tetrahydrofolate | cytosol | 1.5.1.3 | - | -
GLUCYS: Gamma-glutamylcysteine synthetase | ATP + L-Cysteine + L-Glutamate => ADP + Gamma-L-Glutamyl-L-cysteine + H+ + Phosphate | cytosol | 6.3.2.2 | WP_018399371.1 | -
GTHS: Glutathione synthetase | ATP + Gamma-L-Glutamyl-L-cysteine + Glycine => ADP + Reduced glutathione + H+ + Phosphate | cytosol | 6.3.2.3 | WP_018396631.1 | -
FALGTHLs: Formaldehyde glutathione ligase (spontaneous) | Formaldehyde + Reduced glutathione <=> Hydroxymethylglutathione | cytosol | 4.4.1.22 | none (spontaneous) | -
FALDH2: Formaldehyde dehydrogenase | Hydroxymethylglutathione + NAD+ <=> S-Formylglutathione + H+ + NADH | cytosol | 1.1.1, 1.1.1.284 | WP_018398386.1 | -
SFGTHi: S-Formylglutathione hydralase | S-Formylglutathione + H2O => Formate + Reduced glutathione + H+ | cytosol | 3.1.2.12 | WP_018398387.1 | -
GTHOr: Glutathione oxidoreductase | Oxidized glutathione + H+ + NADPH <=> 2 Reduced glutathione + NADP+ | cytosol | 1.8.1.7 | WP_018397245.1 | -
GLUTRS: Glutamyl-tRNA synthetase | ATP + L-Glutamate + TRNA (Glu) => AMP + L-Glutamyl-tRNA(Glu) + Diphosphate | cytosol | 6.1.1.24 | WP_018396753.1 | -
GLUTRR: Glutamyl-tRNA reductase | L-Glutamyl-tRNA(Glu) + H+ + NADPH => L-Glutamate 1-semialdehyde + NADP+ + TRNA (Glu) | cytosol | 1.2.1.70 | WP_018399773.1 | -
G1SAT: Glutamate-1-semialdehyde aminotransferase | L-Glutamate 1-semialdehyde <=> 5-Amino-4-oxopentanoate | cytosol | 5.4.3.8 | WP_026222331.1 | -
PPBNGS: Porphobilinogen synthase | 2 5-Amino-4-oxopentanoate => H+ + 2 H2O + Porphobilinogen | cytosol | 4.2.1.24 | WP_018400322.1 | -
HMBS: Hydroxymethylbilane synthase | H2O + 4 Porphobilinogen => Hydroxymethylbilane + 4 Ammonium | cytosol | 4.3.1.8 | WP_018400000.1 | -
UPP3S: Uroporphyrinogen-III synthase | Hydroxymethylbilane => H2O + Uroporphyrinogen III | cytosol | 4.2.1.75 | WP_018397157.1 | -
UPP3MT: Uroporphyrinogen methyltransferase | 2 S-Adenosyl-L-methionine + Uroporphyrinogen III => 2 S-Adenosyl-L-homocysteine + Dihydrosirohydrochlorin + H+ | cytosol | 2.1.1.107 | WP_018399975.1 or WP_018400768.1 | -
SHCHD2: Sirohydrochlorin dehydrogenase (NAD) | Dihydrosirohydrochlorin + NAD+ => H+ + NADH + Sirohydrochlorin | cytosol | 1.3.1.76 | WP_018400768.1 | -
SHCHF: Sirohydrochlorin ferrochelatase | Fe2+ + Sirohydrochlorin => 3 H+ + Siroheme | cytosol | 4.99.1.4 | WP_018400768.1 | -
SHCHD3 | Dihydrosirohydrochlorin + NAD+ => H+ + NADH + Sirohydrochlorin 2 | cytosol | - | WP_018400768.1 | -
UPPDC1: Uroporphyrinogen decarboxylase (uroporphyrinogen III) | 4 H+ + Uroporphyrinogen III => 4 CO2 + Coproporphyrinogen III | cytosol | 4.1.1.37 | WP_018398974.1 | -
CPPPGO: Coproporphyrinogen oxidase (O2 required) | Coproporphyrinogen III + 2 H+ + O2 => 2 CO2 + 2 H2O + Protoporphyrinogen IX | cytosol | 1.3.3.3 | WP_018396115.1 or WP_018399375.1 | -
PPPGO: Protoporphyrinogen oxidase (aerobic) | 1.5 O2 + Protoporphyrinogen IX => 3 H2O + Protoporphyrin | cytosol | 1.3.3.4 | WP_018398281.1 or WP_018398859.1 or WP_018400532.1 | -
FCLT: Ferrochelatase | Fe2+ + Protoporphyrin => 2 H+ + Protoheme | cytosol | 4.99.1.1 | WP_018397976.1 | -
HEMEOS: Heme O synthase | Farnesyl diphosphate + H2O + Protoheme => Heme O + Diphosphate | cytosol | 2.5.1.- | WP_018396060.1 | -
AMMQLT8: S-adenosylmethione:2-demthylmenaquinole methyltransferase (menaquinone 8) | 2-Demethylmenaquinol 8 + S-Adenosyl-L-methionine => S-Adenosyl-L-homocysteine + H+ + Menaquinol 8 | cytosol | 2.1.1.163 | WP_018397977.1 or WP_018400742.1 | -
APRAUR: 5-amino-6-(5-phosphoribosylamino)uracil reductase | 5-Amino-6-(5'-phosphoribosylamino)uracil + H+ + NADPH => 5-Amino-6-(5'-phosphoribitylamino)uracil + NADP+ | cytosol | 1.1.1.193 | WP_018400134.1 | -
PMDPHT: Pyrimidine phosphatase | 5-Amino-6-(5'-phosphoribitylamino)uracil + H2O => 4-(1-D-Ribitylamino)-5-aminouracil + Phosphate | cytosol | 3.1.3.- | - | -
RBFSa: Riboflavin synthase | 4-(1-D-Ribitylamino)-5-aminouracil + 3,4-dihydroxy-2-butanone 4-phosphate => 6,7-Dimethyl-8-(1-D-ribityl)lumazine + 2 H2O + Phosphate | cytosol | 2.5.1.78 | WP_018398659.1 | -
RBFSb: Riboflavin synthase | 2 6,7-Dimethyl-8-(1-D-ribityl)lumazine => 4-(1-D-Ribitylamino)-5-aminouracil + Riboflavin | cytosol | 2.5.1.9 | WP_018400027.1 | -
RBFK: Riboflavin kinase | ATP + Riboflavin => ADP + FMN + H+ | cytosol | 2.7.1.26 | WP_018397614.1 or WP_018399669.1 | -
FMNAT: FMN adenylyltransferase | ATP + FMN + H+ => FAD + Diphosphate | cytosol | 2.7.7.2 | WP_018399669.1 | -
FMNRx: FMN reductase | FMN + H+ + NADH => Reduced FMN + NAD+ | cytosol | 1.5.1.42 | WP_018400448.1 | -
ASP1DC: Aspartate 1-decarboxylase | L-Aspartate + H+ => Beta-Alanine + CO2 | cytosol | 4.1.1.15 | WP_026222089.1 or WP_026222358.1 | -
PANTS: Pantothenate synthase | Beta-Alanine + ATP + (R)-Pantoate => AMP + H+ + (R)-Pantothenate + Diphosphate | cytosol | 6.3.2.1 | WP_026222297.1 | -
PNTK: Pantothenate kinase | ATP + (R)-Pantothenate => D-4'-Phosphopantothenate + ADP + H+ | cytosol | 2.7.1.33 | WP_018397967.1 | -
ASPO3: L-aspartate oxidase | L-Aspartate + Ubiquinone-8 => H+ + Iminoaspartate + Ubiquinol-8 | cytosol | - | WP_018397978.1 | -
ASPO5: L-aspartate oxidase | L-Aspartate + Fumarate => H+ + Iminoaspartate + Succinate | cytosol | 1.5.99 | WP_018397978.1 | -
ASPO6: L-aspartate oxidase | L-Aspartate + O2 => H+ + Hydrogen peroxide + Iminoaspartate | cytosol | 1.4.3.16 | WP_018397978.1 | -
BTS3r: Biotin synthase | Dethiobiotin + 2 Sulfur <=> Biotin + Hydrogen sulfide | cytosol | 2.8.1.6 | - | -
BTS4: Biotin synthase | S-Adenosyl-L-methionine + Dethiobiotin + Sulfur => Biotin + 5'-Deoxyadenosine + H+ + L-Methionine | cytosol | 2.8.1.6 | WP_018398961.1 | -
5DOAN: 5'-deoxyadenosine nuclosidase | 5'-Deoxyadenosine + H2O => 5'-deoxyribose + Adenine | cytosol | - | - | -
CPMPS: Cyclic pyranopterin monophosphate synthase | GTP + H2O => Cyclic pyranopterin monophosphate + Diphosphate | cytosol | 4.1.99.18 | WP_018396464.1 and WP_018396946.1 | -
MPTS: Molybdopterin synthase | Cyclic pyranopterin monophosphate + Cu2+ + 2 MoaD Protein with thiocarboxylate => 5 H+ + 2 MoaD Protein with carboxylate + Molybdopterin | cytosol | - | - | -
MPTSS: Molybdopterin synthase sulfurylase | ATP + H+ + MoaD Protein with carboxylate => MoaD Protein with bound AMP + Diphosphate | cytosol | - | WP_018400261.1 | -
MOADSUx: MoaD sulfuration (nadh, assumed) | IscS with bound sulfur + MoaD Protein with bound AMP + NADH => AMP + IscS sulfur acceptor protein + MoaD Protein with thiocarboxylate + NAD+ | cytosol | - | - | -
ICYSDS: ISC Cysteine desulfuration | L-Cysteine + IscS sulfur acceptor protein => L-Alanine + IscS with bound sulfur | cytosol | - | WP_018397735.1 or WP_018398340.1 or WP_018400114.1 | -
I2FE2SR: ISC [2Fe-2S] regeneration | [2Fe-1S] desulfurated iron-sulfur cluster + IscS with bound sulfur + IscU scaffold protein => 4 H+ + IscS sulfur acceptor protein + IscU with bound [2Fe-2S] cluster | cytosol | - | (WP_018397735.1 and WP_018398338.1) or (WP_018398338.1 and WP_018398340.1) | -
I2FE2SS2: ISC [2Fe-2S] Synthesis II | FADH2 + 2 Fe2+ + 2 IscS with bound sulfur + IscU with bound [2Fe-2S] cluster => FAD + 6 H+ + 2 IscS sulfur acceptor protein + IscU with two bound [2Fe-2S] clusters | cytosol | - | (WP_018397735.1 and WP_018398338.1) or (WP_018398338.1 and WP_018398340.1) | -
I4FE4SR: ISC [4Fe-4S] Reduction | FADH2 + 2 H+ + IscU with two bound [2Fe-2S] clusters => FAD + IscU with bound [4Fe-4S] cluster | cytosol | - | (WP_018397735.1 and WP_018398338.1) or (WP_018398338.1 and WP_018398340.1) | -
I4FE4ST: ISC [4Fe-4S] Transfer | 4 H+ + IscU with bound [4Fe-4S] cluster => [4Fe-4S] iron-sulfur cluster + IscU scaffold protein | cytosol | - | (WP_018397735.1 and WP_018398338.1) or (WP_018398338.1 and WP_018398340.1) | -
LIPOS: Lipoate synthase | [4Fe-4S] iron-sulfur cluster + 2 S-Adenosyl-L-methionine + H+ + NAD+ + Octanoate (protein bound) => [2Fe-2S] iron-sulfur cluster + 2 5'-Deoxyadenosine + 2 Fe2+ + Lipoate (protein bound) + 2 L-Methionine + NADH | cytosol | - | WP_018399733.1 | -
BTS5: Biotin synthase | [2Fe-2S] iron-sulfur cluster + S-Adenosyl-L-methionine + Dethiobiotin => [2Fe-1S] desulfurated iron-sulfur cluster + Biotin + 5'-Deoxyadenosine + H+ + L-Methionine | cytosol | - | - | -
S2FE2SR: SUF [2Fe-2S] regeneration | [2Fe-1S] desulfurated iron-sulfur cluster + ATP + H2O + SufBCD scaffold complex + SufSE with bound sulfur => ADP + 5 H+ + Phosphate + SufBCD with bound [2Fe-2S] cluster + SufSE sulfur acceptor complex | cytosol | - | WP_018396916.1 and WP_018400295.1 and WP_018400764.1 and WP_018400765.1 and WP_018400766.1 | -
S2FE2ST: SUF [2Fe-2S] Transfer | 4 H+ + SufBCD with bound [2Fe-2S] cluster => [2Fe-2S] iron-sulfur cluster + SufBCD scaffold complex | cytosol | - | WP_018398325.1 and WP_018400764.1 and WP_018400765.1 and WP_018400766.1 | -
SCYSDS: SUF Cysteine desulfuration | L-Cysteine + SufSE sulfur acceptor complex => L-Alanine + SufSE with bound sulfur | cytosol | - | WP_018396916.1 and WP_018400295.1 | -
I2FE2ST: ISC [2Fe-2S] Transfer | 4 H+ + IscU with bound [2Fe-2S] cluster => [2Fe-2S] iron-sulfur cluster + IscU scaffold protein | cytosol | - | (WP_018397735.1 and WP_018398338.1) or (WP_018398338.1 and WP_018398340.1) | -
MPTAT: Molybdopterin adenylyltransferase | ATP + H+ + Molybdopterin => Adenylated molybdopterin + Diphosphate | cytosol | 2.7.7.75 | WP_018397337.1 | -
BMOCOS: Bis-molybdenum cofactor synthase | Molybdenum cofactor + Adenylated molybdopterin => AMP + Bis-molybdenum cofactor + Cu2+ | cytosol | - | WP_018396441.1 | -
BMOGDS1: Bis-molybdopterin guanine dinucleotide synthase (single GDP) | Bis-molybdenum cofactor + GTP + H+ => Bis-molybdopterin mono-guanine dinucleotide + Diphosphate | cytosol | - | WP_018396853.1 | -
BMOGDS2: Bis-molybdopterin guanine dinucleotide synthase | Bis-molybdopterin mono-guanine dinucleotide + GTP + H+ => Bis-molybdopterin guanine dinucleotide + Diphosphate | cytosol | - | WP_018396853.1 | -
MOCOS: Molybdenum cofactor synthase | 2 H+ + Molybdate + Adenylated molybdopterin => AMP + Cu2+ + H2O + Molybdenum cofactor | cytosol | - | WP_018396441.1 | -
DB4PS: 3,4-Dihydroxy-2-butanone-4-phosphate synthase | D-Ribulose 5-phosphate => 3,4-dihydroxy-2-butanone 4-phosphate + Formate + H+ | cytosol | 4.1.99.12 | WP_018397363.1 | -
DMPPS: 1-hydroxy-2-methyl-2-(E)-butenyl 4-diphosphate reductase (dmpp) | H+ + 1-hydroxy-2-methyl-2-(E)-butenyl 4-diphosphate + NADH => Dimethylallyl diphosphate + H2O + NAD+ | cytosol | 1.17.1.2 | WP_018399532.1 | -
DMATT: Dimethylallyltranstransferase | Dimethylallyl diphosphate + Isopentenyl diphosphate => Geranyl diphosphate + Diphosphate | cytosol | 2.5.1.1 | WP_018396771.1 or WP_018399100.1 | -
GRTT: Geranyltranstransferase | Geranyl diphosphate + Isopentenyl diphosphate => Farnesyl diphosphate + Diphosphate | cytosol | 2.5.1.10 | WP_018396664.1 or WP_018396771.1 | -
OCTDPS: Octaprenyl pyrophosphate synthase | Farnesyl diphosphate + 5 Isopentenyl diphosphate => All-trans-Octaprenyl diphosphate + 5 Diphosphate | cytosol | 2.5.1.90 | WP_018396771.1 | -
HBZOPT: Hydroxybenzoate octaprenyltransferase | 4-Hydroxybenzoate + All-trans-Octaprenyl diphosphate => 3-Octaprenyl-4-hydroxybenzoate + Diphosphate | cytosol | 2.5.1.39 | WP_018397028.1 | -
OPHBDC: Octaprenyl-hydroxybenzoate decarboxylase | 3-Octaprenyl-4-hydroxybenzoate + H+ => 2-Octaprenylphenol + CO2 | cytosol | 4.1.1.98 | WP_018397723.1 or WP_018398247.1 | -
OPHHX: 2-Octaprenylphenol hydroxylase | 2-Octaprenylphenol + 0.5 O2 => 2-Octaprenyl-6-hydroxyphenol | cytosol | - | WP_018399561.1 or WP_038331356.1 | -
IPDDI: Isopentenyl-diphosphate D-isomerase | Isopentenyl diphosphate <=> Dimethylallyl diphosphate | cytosol | 5.3.3.2 | WP_018399793.1 | -
GTHRDHpp: Glutathione hydralase (periplasmic) | Reduced glutathione + H2O => Cys-Gly + L-Glutamate | periplasm | 3.4.19, 3.4.19.13 | WP_018396717.1 or WP_018399371.1 | -
GTPCI: GTP cyclohydrolase I | GTP + H2O => 2-Amino-4-hydroxy-6-(erythro-1,2,3-trihydroxypropyl)dihydropteridine triphosphate + Formate + H+ | cytosol | 3.5.4.16 | WP_018395974.1 or WP_026222270.1 | -
DNTPPA: Dihydroneopterin triphosphate pyrophosphatase | 2-Amino-4-hydroxy-6-(erythro-1,2,3-trihydroxypropyl)dihydropteridine triphosphate + H2O => Dihydroneopterin monophosphate + H+ + Diphosphate | cytosol | 3.6.1.67 | WP_018398845.1 or WP_018398936.1 | -
DNMPPA: Dihydroneopterin monophosphate dephosphorylase | Dihydroneopterin monophosphate + H2O => Dihydroneopterin + Phosphate | cytosol | 3.6.1.- | WP_018398130.1 or WP_018398936.1 | -
GTPDPK: GTP diphosphokinase | ATP + GTP => AMP + Guanosine 3'-diphosphate 5'-triphosphate + H+ | cytosol | 2.7.6.5 | WP_018398982.1 | -
GDPTPDP: Guanosine 3'-diphosphate 5'-triphosphate 3'-diphosphatase | Guanosine 3'-diphosphate 5'-triphosphate + H2O => GTP + Diphosphate | cytosol | 3.1.7.2 | - | -
HMPK1: Hydroxymethylpyrimidine kinase (ATP) | 4-Amino-5-hydroxymethyl-2-methylpyrimidine + ATP => 4-Amino-2-methyl-5-phosphomethylpyrimidine + ADP + H+ | cytosol | 2.7.1.49 | WP_018397839.1 or WP_018397923.1 | -
PMPK: Phosphomethylpyrimidine kinase | 4-Amino-2-methyl-5-phosphomethylpyrimidine + ATP => 2-Methyl-4-amino-5-hydroxymethylpyrimidine diphosphate + ADP | cytosol | 2.7.4.7 | WP_018397839.1 | -
ICHORS: Isochorismate synthase | Chorismate <=> Isochorismate | cytosol | 5.4.4.2 | WP_026222138.1 | -
IPDPS: 1-hydroxy-2-methyl-2-(E)-butenyl 4-diphosphate reductase (ipdp) | H+ + 1-hydroxy-2-methyl-2-(E)-butenyl 4-diphosphate + NADH => H2O + Isopentenyl diphosphate + NAD+ | cytosol | 1.17.1.2 | WP_018399532.1 | -
LIPOCT: Lipoyl(octanoyl) transferase | H+ + Octanoyl-ACP (n-C8:0ACP) => Acyl carrier protein + Octanoate (protein bound) | cytosol | - | WP_018400434.1 | -
MOHMT: 3-methyl-2-oxobutanoate hydroxymethyltransferase | 3-Methyl-2-oxobutanoate + H2O + 5,10-Methylenetetrahydrofolate => 2-Dehydropantoate + 5,6,7,8-Tetrahydrofolate | cytosol | 2.1.2.11 | WP_018398210.1 | -
DPR: 2-dehydropantoate 2-reductase | 2-Dehydropantoate + H+ + NADPH => NADP+ + (R)-Pantoate | cytosol | 1.1.1.169 | WP_018397180.1 or WP_026222342.1 | -
NADDP: NAD diphosphatase | H2O + NAD+ => AMP + 2 H+ + NMN | cytosol | 3.6.1.9 | WP_018395889.1 | -
NMNAT: Nicotinamide-nucleotide adenylyltransferase | ATP + H+ + NMN => NAD+ + Diphosphate | cytosol | 2.7.7.18 | WP_018398496.1 | -
NADK: NAD kinase | ATP + NAD+ => ADP + H+ + NADP+ | cytosol | 2.7.1.23 | WP_018396451.1 or WP_018396813.1 | -
NAMNPP: Nicotinic acid mononucleotide pyrophosphorylase | ATP + H2O + Nicotinate + 5-Phospho-alpha-D-ribose 1-diphosphate => ADP + Nicotinate D-ribonucleotide + Phosphate + Diphosphate | cytosol | 6.3.4.21 | WP_018398381.1 | -
NMNR: Nmn hydrolysis | H2O + NMN => Phosphate + N Ribosylnicotinamide C11H15N2O5 | extracellular space | 3.1.3.5 | WP_018396265.1 | -
PPCDC: Phosphopantothenoylcysteine decarboxylase | N-((R)-4-Phosphopantothenoyl)-L-cysteine + H+ => CO2 + Pantetheine 4'-phosphate | cytosol | 4.1.1.36 | WP_018396064.1 | -
PTPATi: Pantetheine-phosphate adenylyltransferase | ATP + H+ + Pantetheine 4'-phosphate => Dephospho-CoA + Diphosphate | cytosol | 2.7.7.3 | WP_018397249.1 | -
DPCOAK: Dephospho-CoA kinase | ATP + Dephospho-CoA => ADP + CoA + H+ | cytosol | 2.7.1.24 | WP_018398502.1 | -
PYDXK: Pyridoxal kinase | ATP + Pyridoxal => ADP + H+ + Pyridoxal 5'-phosphate | cytosol | 2.7.1.35 | - | -
RNMK: Ribosylnicotinamide kinase | ATP + N Ribosylnicotinamide C11H15N2O5 => ADP + H+ + NMN | cytosol | 2.7.1.22 | WP_081619039.1 | -